MapMan bin: Protein translocation > chloroplast > inner envelope TIC translocation system > TIC-20 complex > component Tic56
Species: Punica granatum
Database: MapMan bin assignment (PLAZA 5.0)
Identifier: 23.1.3.1.4
Parent bin: Protein translocation > chloroplast > inner envelope TIC translocation system > TIC-20 complex

Genes assigned to this bin (1):
- PGR031G1226
